Gluconeogenesis in Flavobacterium sediminis

Class: Carbohydrate biosynthesis. Proteins placed by automatic annotation (unreviewed entries).

Member: pyruvate, water dikinase (EC 2.7.9.2). Genes: DI487_15710 (A0A2U8QY59)
  pyruvate + ATP + H2O = phosphoenolpyruvate + AMP + phosphate + 2 H(+) [RHEA:11364]
Member: glucose-6-phosphate isomerase (EC 5.3.1.9). Genes: pgi (DI487_06290, A0A2U8QTJ6)
  alpha-D-glucose 6-phosphate = beta-D-fructose 6-phosphate [RHEA:11816]
Member: triose-phosphate isomerase (EC 5.3.1.1). Genes: tpiA (DI487_13480, A0A2U8QY44)
  D-glyceraldehyde 3-phosphate = dihydroxyacetone phosphate [RHEA:18585]
Member: phosphoenolpyruvate carboxykinase (ATP) (EC 4.1.1.49). Genes: pckA (DI487_08140, A0A2U8QVC4)
  oxaloacetate + ATP = phosphoenolpyruvate + ADP + CO2 [RHEA:18617]
